Regulon: SUP targets
Species: Arabidopsis thaliana
Database: PlantRegMap
Transcription factor gene: AT3G23130

Targets from ChIP-seq or literature (4):
PI, WUS, AP3, INO
